One subsystem of EMBL GEMs Bacillus coahuilensis m4 4, a genome-scale metabolic model of Bacillus coahuilensis m4 4: 9 reactions and 1 gene.
The model file names no subsystems; reactions are grouped by the subsystem or pathway that their identifiers have in BiGG, VMH, KEGG or MetaCyc, so a group may be only a fragment of its pathway.

1. FASm220
   3 H+ + (S)-Methylmalonyl-CoA + 2 Nicotinamide adenine dinucleotide phosphate - reduced + Arachidic acid => CO2 + Coenzyme A + H2O + 2 Nicotinamide adenine dinucleotide phosphate + Methyl behenic acid  (cytosol)
   Genes: WP_010170628.1

2. FASm240
   3 H+ + (S)-Methylmalonyl-CoA + 2 Nicotinamide adenine dinucleotide phosphate - reduced + Methyl behenic acid => CO2 + Coenzyme A + H2O + 2 Nicotinamide adenine dinucleotide phosphate + Dimethyl lignoceric acid  (cytosol)
   Genes: WP_010170628.1

3. FASm260
   3 H+ + (S)-Methylmalonyl-CoA + 2 Nicotinamide adenine dinucleotide phosphate - reduced + Dimethyl lignoceric acid => CO2 + Coenzyme A + H2O + 2 Nicotinamide adenine dinucleotide phosphate + Tri-methyl hexacosanoate  (cytosol)
   Genes: WP_010170628.1

4. FASm280
   3 H+ + (S)-Methylmalonyl-CoA + 2 Nicotinamide adenine dinucleotide phosphate - reduced + Tri-methyl hexacosanoate => CO2 + Coenzyme A + H2O + 2 Nicotinamide adenine dinucleotide phosphate + Tetra-methyl octacosanoate  (cytosol)
   Genes: WP_010170628.1

5. PDIMAS
   2 H+ + 2 Tetra-methyl octacosanoate + Phthiocerol A => 2 H2O + Phthiocerol dimycocerosate A (Mtb)  (cytosol)

6. PREPTHS
   14 H+ + 2 Malonyl-CoA + 2 (S)-Methylmalonyl-CoA + 10 Nicotinamide adenine dinucleotide phosphate - reduced + Eicosanoyl-ACP (n-C20:0) => 2 CO2 + 4 Coenzyme A + 5 H2O + 10 Nicotinamide adenine dinucleotide phosphate + Phthiocerol precursor bound ACP  (cytosol)

7. PREPHACPH
   H2O + Phthiocerol precursor bound ACP => Acyl carrier protein + H+ + Phthiocerol precursor  (cytosol)

8. PHTHDLS
   H+ + Phthiocerol precursor => CO2 + Phthiodolone  (cytosol)

9. PHTHS
   S-Adenosyl-L-methionine + Nicotinamide adenine dinucleotide phosphate - reduced + Phthiodolone => S-Adenosyl-L-homocysteine + Nicotinamide adenine dinucleotide phosphate + Phthiocerol A  (cytosol)

Subsystem: Membrane Metabolism